Organism: Haloarcula mannanilytica. Proteins placed by automatic annotation (unreviewed entries).

Sub-pathway: chorismate from D-erythrose 4-phosphate and phosphoenolpyruvate
Step 3 of 7: 3-dehydroquinate dehydratase (EC 4.2.1.10). Genes: aroD (Harman_29670, A0A4C2EL20)
  3-dehydroquinate = 3-dehydroshikimate + H2O [RHEA:21096]
Step 4 of 7: shikimate dehydrogenase (NADP(+)) (EC 1.1.1.25). Genes: aroE (Harman_03330, A0A4C2ECZ9)
  shikimate + NADP(+) = 3-dehydroshikimate + NADPH + H(+) [RHEA:17737]
Step 5 of 7: shikimate kinase (EC 2.7.1.71). Genes: aroK (Harman_02870, A0A4C2EDE5)
  shikimate + ATP = 3-phosphoshikimate + ADP + H(+) [RHEA:13121]
Step 6 of 7: 3-phosphoshikimate 1-carboxyvinyltransferase (EC 2.5.1.19). Genes: aroA (Harman_00340, A0A4C2EIK2)
  3-phosphoshikimate + phosphoenolpyruvate = 5-O-(1-carboxyvinyl)-3-phosphoshikimate + phosphate [RHEA:21256]
Step 7 of 7: chorismate synthase (EC 4.2.3.5). Genes: aroC (Harman_00330, A0A4C2EC58)
  5-O-(1-carboxyvinyl)-3-phosphoshikimate = chorismate + phosphate [RHEA:21020]

Pathway: chorismate biosynthesis (metabolic intermediate biosynthesis) in Haloarcula mannanilytica.
